pyrimidine ribonucleosides salvage II

Organism: Kalanchoe laxiflora
Source: KlaxifloraCyc enzyme list, placed on PMN pathways by enzyme name (computationally predicted pathway/genome database)

Steps:
1. H+ + H2O + cytidine => uridine + ammonium (EC 3.5.4.5; CYTIDEAM2-RXN)
   enzyme: cytidine deaminase, encoded by Kalax.0158s0017
2. uridine + H2O => D-ribofuranose + uracil (EC 3.2.2.3; URIDINE-NUCLEOSIDASE-RXN)
   enzyme: uridine nucleosidase, encoded by Kalax.1280s0004, Kalax.0037s0041

Genes (3): Kalax.0158s0017, Kalax.1280s0004, Kalax.0037s0041

Identifier: PWY-6556
Pathway class: Pyrimidine Nucleotide Salvage; Pyrimidine Ribonucleoside Degradation
Part of: superpathway of pyrimidine ribonucleosides salvage
Evidence in the reference record: experimental

Summary (from the reference record of this pathway):
In plants, the pyrimidine nucleoside cytidine is first deaminated by cytidine deaminase to uridine [PMID 10024464, 10469156]. Uridine, also a pyrimidine nucleoside, is hydrolyzed by uridine nucleosidase to free the pyrimidine base uracil by removal of the sugar ribose group [PMID 19293370]. Both uracil and uridine can be scavenged to pyrimidine nucleotide via a salvage pathway. Alternatively, uracil can be further degraded to beta-alanine by releasing NH3 and CO2 in a three step reductive pathway (uracil degradation II (reductive)). Beta-alanine is a precursor of pentothenate and coenzyme A. In contrast, in E. coli and mammals, uridine is converted by uridine phosphorylase to the free uracil base and a phosphorylated ribose (pyrimidine ribonucleosides degradation I).
